# Cationic antimicrobial peptide (CAMP) resistance - Parvularcula bermudensis
KEGG pathway pbr01503
Organism: Parvularcula bermudensis (Prokaryotes > Bacteria > Alphaproteobacteria > Parvularcula)
Projected from a reference pathway through KEGG orthologs, so not all of it need apply to this organism.
Only part of this genome's gene assignments is listed here.
Class: Human Diseases > Drug resistance: antimicrobial

## Interactions and regulation (reference wiring, genes placed by orthology)
  Key: -> activation, -| inhibition, => induced expression, =| repressed expression, --- binding, -+- dissociation, ..> indirect effect, -/- lost interaction, ... state change.
  PB2503_02427 [lpxA] -> KDO2-lipid A

## Genes
  PB2503_02427: UDP-N-acetylglucosamine acyltransferase [K00677; EC 2.3.1.129]
  PB2503_09799: N-acetylmuramoyl-L-alanine amidase [K01448; EC 3.5.1.28]
  PB2503_11649: RND family efflux system membrane fusion protein [K03585]
  PB2503_08139: serine protease [K04771; EC 3.4.21.107]
  PB2503_09059: possible serine protease [K04771; EC 3.4.21.107]
  PB2503_13559: hypothetical protein [K14205; EC 2.3.2.3]
